Isopentenyl diphosphate biosynthesis via mevalonate pathway in Athelia psychrophila

Class: Isoprenoid biosynthesis. Proteins placed by automatic annotation (unreviewed entries).

Sub-pathway: isopentenyl diphosphate from (R)-mevalonate
Step 1 of 3: mevalonate kinase (EC 2.7.1.36). Genes: FIBSPDRAFT_775939 (A0A166UMI1)
  (R)-mevalonate + ATP = (R)-5-phosphomevalonate + ADP + H(+) [RHEA:17065]
Step 2 of 3: phosphomevalonate kinase (EC 2.7.4.2). Genes: FIBSPDRAFT_810110 (A0A166XEB6)
  (R)-5-phosphomevalonate + ATP = (R)-5-diphosphomevalonate + ADP [RHEA:16341]
Step 3 of 3: diphosphomevalonate decarboxylase (EC 4.1.1.33). Genes: FIBSPDRAFT_915668 (A0A166X407)
  (R)-5-diphosphomevalonate + ATP = isopentenyl diphosphate + ADP + CO2 + phosphate [RHEA:23732]
